UDP-N-acetyl-alpha-D-glucosamine biosynthesis in Devosia aurantiaca

Class: Nucleotide-sugar biosynthesis. Proteins placed by automatic annotation (unreviewed entries).

Sub-pathway: UDP-N-acetyl-alpha-D-glucosamine from N-acetyl-alpha-D-glucosamine 1-phosphate
Step 1 of 1: UDP-N-acetylglucosamine diphosphorylase (EC 2.7.7.23); glucosamine-1-phosphate N-acetyltransferase (EC 2.3.1.157). Genes: glmU (G5575_07625, A0A6M1SQQ8)
  N-acetyl-alpha-D-glucosamine 1-phosphate + UTP + H(+) = UDP-N-acetyl-alpha-D-glucosamine + diphosphate [RHEA:13509]
  alpha-D-glucosamine 1-phosphate + acetyl-CoA = N-acetyl-alpha-D-glucosamine 1-phosphate + CoA + H(+) [RHEA:13725]
